Nucleotide excision repair - Sphingomonas sediminicola
KEGG pathway ssed03420
Organism: Sphingomonas sediminicola (Prokaryotes > Bacteria > Alphaproteobacteria > Sphingomonas)
The steps and any description are KEGG's general ones. This genome's genes are matched to them by orthology.
Class: Genetic Information Processing > Replication and repair

Nucleotide excision repair (NER) is a mechanism to recognize and repair bulky DNA damage caused by compounds, environmental carcinogens, and exposure to UV-light. In humans hereditary defects in the NER pathway are linked to at least three diseases: xeroderma pigmentosum (XP), Cockayne syndrome (CS), and trichothiodystrophy (TTD). The repair of damaged DNA involves at least 30 polypeptides within two different sub-pathways of NER known as transcription-coupled repair (TCR-NER) and global genome repair (GGR-NER). TCR refers to the expedited repair of lesions located in the actively transcribed strand of genes by RNA polymerase II (RNAP II). In GGR-NER the first step of damage recognition involves XPC-hHR23B complex together with XPE complex (in prokaryotes, uvrAB complex). The following steps of GGR-NER and TCR-NER are similar.

## Genes
- uvrA (H9L14_04015): excinuclease ABC subunit UvrA [K03701]
- H9L14_09320: UvrD-helicase domain-containing protein [K03657; EC 5.6.2.4]
- ligA (H9L14_11240): NAD-dependent DNA ligase LigA [K01972; EC 6.5.1.2]
